One subsystem of Path2Models BMID000000140622, a genome-scale metabolic model of Babesia bovis T2Bo: 2 reactions and 2 genes.
The model assigns no subsystems; reactions are grouped by the KEGG pathway of their KEGG reaction, so a group may be only a fragment of its pathway. Arrows are two-way because the pipeline did not curate directions.

reaction | equation | compartment | EC | gene rule | PMID
ATP:FMN adenylyltransferase | H(+) + ATP + flavin mononucleotide <=> diphosphate(3-) + FAD | intracellular | 2.7.7.2 | BBOV_I002340 | -
riboflavin-5-phosphate phosphohydrolase (acid optimum) | H2O + flavin mononucleotide <=> riboflavin + phosphate | intracellular | 3.1.3.-, 3.1.3.2 | BBOV_I004700 | -

Subsystem: Riboflavin metabolism